Phytoene biosynthesis in Streptomyces toyocaensis

Class: Carotenoid biosynthesis. Proteins placed by automatic annotation (unreviewed entries).

Other members. Genes: BU52_22170 (A0A081XNK9), BU52_02690 (A0A081XZK3)
